A KEGG organism pathway
Organism: Mesoplasma florum W37 (Prokaryotes > Bacteria > Mycoplasmatota > Mesoplasma)
The steps and any description are KEGG's general ones. This genome's genes are matched to them by orthology.

Reactions
* 3'-Phosphoadenylyl sulfate => Adenylyl sulfate. 3'-Phosphoadenylyl sulfate + H2O <=> Adenylyl sulfate + Orthophosphate (R00508, EC 3.1.3.7). Catalysed by bifunctional oligoribonuclease and PAP phosphatase NrnA: mflW37_5170, mflW37_6780.
* Thiosulfate => Sulfite. Thiosulfate + Cyanide ion <=> Sulfite + Thiocyanate (R01931, EC 2.8.1.1). Catalysed by thiosulfate sulfurtransferase: mflW37_1110.

The pathway described above: Sulfur metabolism - Mesoplasma florum W37
KEGG pathway mfw00920
Class: Metabolism > Energy metabolism
